RNA processing > ribonuclease activities > RNA-dependent RNase P complex > component RPP30/POP2
Aegilops tauschii, MapMan bin assignment (PLAZA 5.0)

Identifier: 16.6.3.2
Parent bin: RNA processing > ribonuclease activities > RNA-dependent RNase P complex

Genes assigned to this bin (1):
- AET4Gv20284600
